# Cellular respiration > oxidative phosphorylation > cytochrome c oxidase complex > core components > component COX3

Organism: Marchantia polymorpha
Source: MapMan bin assignment (MapMan store resource 538)

Genes assigned to this bin (1):
- yp_009479710.1

Identifier: 2.4.5.1.3
Parent bin: Cellular respiration > oxidative phosphorylation > cytochrome c oxidase complex > core components
